# Photosynthesis > photophosphorylation > photosystem I > assembly and maintenance

Organism: Oryza sativa ssp. indica
Source: MapMan bin assignment (PLAZA 5.0)

Photosynthesis > photophosphorylation > photosystem I > assembly and maintenance > assembly factor (HCF101) (1):
OsR498G0101907300.01

Photosynthesis > photophosphorylation > photosystem I > assembly and maintenance > assembly factor (PPD1) (2):
- OsR498G0713983000.01
- OsR498G1221891300.01

Photosynthesis > photophosphorylation > photosystem I > assembly and maintenance > assembly factor (YCF4) (1):
OsR498G0101268300.01

Photosynthesis > photophosphorylation > photosystem I > assembly and maintenance > assembly factor (PYG7) (3):
OsR498G1018850800.01, OsR498G0815858100.01, OsR498G0815858000.01

Photosynthesis > photophosphorylation > photosystem I > assembly and maintenance > assembly factor (Y3IP1) (1):
OsR498G0102143900.01

Photosynthesis > photophosphorylation > photosystem I > assembly and maintenance > assembly factor (PSA3) (1):
OsR498G0511216500.01

Identifier: 1.1.4.3
Parent bin: Photosynthesis > photophosphorylation > photosystem I
Child terms with annotated genes: Photosynthesis > photophosphorylation > photosystem I > assembly and maintenance > assembly factor (HCF101) (1); Photosynthesis > photophosphorylation > photosystem I > assembly and maintenance > assembly factor (PPD1) (2); Photosynthesis > photophosphorylation > photosystem I > assembly and maintenance > assembly factor (YCF4) (1); Photosynthesis > photophosphorylation > photosystem I > assembly and maintenance > assembly factor (PYG7) (3); Photosynthesis > photophosphorylation > photosystem I > assembly and maintenance > assembly factor (Y3IP1) (1); Photosynthesis > photophosphorylation > photosystem I > assembly and maintenance > assembly factor (PSA3) (1)
